TCA cycle in Sulfuriferula AH1

Genome GCF_002162035.1 (Betaproteobacteria); 9 of 16 orthologous groups present.

- GltA, Citrate synthase (COG0372; EC 2.3.3.16): CAP31_RS05745 (WP_087446661.1, 432 aa)
  oxaloacetate + acetyl-CoA + H2O = citrate + CoA + H(+)
- AcnA, Aconitase A (COG1048; EC 4.2.1.3): CAP31_RS05550 (WP_087448275.1, 892 aa)
  citrate = D-threo-isocitrate
- Icd, Isocitrate dehydrogenase (COG0538; EC 1.1.1.42): CAP31_RS10805 (WP_087447539.1, 414 aa)
  D-threo-isocitrate + NADP(+) = 2-oxoglutarate + CO2 + NADPH
- LeuB, Isocitrate dehydrogenase (COG0473; EC 1.1.1.42): CAP31_RS02940 (WP_087446167.1, 354 aa)
  D-threo-isocitrate + NADP(+) = 2-oxoglutarate + CO2 + NADPH
- SucA, 2-oxoglutarate dehydrogenase complex, dehydrogenase (E1) component (COG0567; EC 1.2.4.2): CAP31_RS05750 (WP_087446662.1, 907 aa)
  N(6)-[(R)-lipoyl]-L-lysyl-[protein] + 2-oxoglutarate + H(+) = N(6)-[(R)-S(8)-succinyldihydrolipoyl]-L-lysyl-[protein] + CO2
- SucD, Succinyl-CoA synthetase, alpha subunit (COG0074; EC 6.2.1.5): CAP31_RS07575 (WP_087446986.1, 290 aa)
  succinate + ATP + CoA = succinyl-CoA + ADP + phosphate
- SucC, Succinyl-CoA synthetase, beta subunit (COG0045; EC 6.2.1.5): CAP31_RS07580 (WP_087446987.1, 391 aa)
  succinate + ATP + CoA = succinyl-CoA + ADP + phosphate
- SdhA, Succinate dehydrogenase, flavoprotein subunit (COG1053; EC 1.3.5.1): CAP31_RS01535 (WP_087445924.1, 576 aa), CAP31_RS07900 (WP_087448319.1, 581 aa)
  a quinone + succinate = fumarate + a quinol
- SdhB/FrdB, Succinate dehydrogenase, Fe-S protein subunit (COG0479; EC 1.3.5.1): CAP31_RS05735 (WP_087446659.1, 232 aa)
  a quinone + succinate = fumarate + a quinol
Not found in this genome: AcnB (COG1049), IcdM (COG2838), TtdA (COG1951), FumA (COG1838), FumC (COG0114), Mdh (COG0039), AllD (COG2055)
